AGORA2 Adlercreutzia equolifaciens ERR2221192: Tyrosine metabolism
Organism: Adlercreutzia equolifaciens ERR2221192
3 reactions and 6 genes.

- NAD+ + Prephenate → 3-(4-hydroxyphenyl)pyruvate + CO2 + NADH in the cytosol. prephenate dehydrogenase (EC 1.3.1.12), encoded by ERR2221192.contigs.RAST.CDS.2027. MetaNetX MNXR4402.
- 2-Oxoglutarate + L-tyrosine ⇌ 3-(4-hydroxyphenyl)pyruvate + L-glutamate in the cytosol. Tyrosine Transaminase (EC 2.6.1.1, 2.6.1.5, 2.6.1.57, 2.6.1.9), encoded by (ERR2221192.contigs.RAST.CDS.2248 or ERR2221192.contigs.RAST.CDS.381 or ERR2221192.contigs.RAST.CDS.2465) or ERR2221192.contigs.RAST.CDS.381 or ((ERR2221192.contigs.RAST.CDS.1849 or ERR2221192.contigs.RAST.CDS.1233) and unknown gene). KEGG R00734; MetaNetX MNXR105000.
- NADP+ + Prephenate → 3-(4-hydroxyphenyl)pyruvate + CO2 + NADPH in the cytosol. PrephenateNADP+ oxidoreductase(decarboxylating) (EC 1.3.1.13), encoded by ERR2221192.contigs.RAST.CDS.2027. MetaNetX MNXR4403.